IMP biosynthesis via de novo pathway in Oryza nivara

Class: Purine metabolism. Proteins placed by automatic annotation (unreviewed entries).

Sub-pathway: IMP from 5-formamido-1-(5-phospho-D-ribosyl)imidazole-4-carboxamide
Step 1 of 1: IMP cyclohydrolase (EC 3.5.4.10); phosphoribosylaminoimidazolecarboxamide formyltransferase (EC 2.1.2.3). Genes: ONIVA08G06100 (A0A0E0I8D4)
  IMP + H2O = 5-formamido-1-(5-phospho-D-ribosyl)imidazole-4-carboxamide [RHEA:18445]
  (6R)-10-formyltetrahydrofolate + 5-amino-1-(5-phospho-beta-D-ribosyl)imidazole-4-carboxamide = 5-formamido-1-(5-phospho-D-ribosyl)imidazole-4-carboxamide + (6S)-5,6,7,8-tetrahydrofolate [RHEA:22192]

Sub-pathway: N(1)-(5-phospho-D-ribosyl)glycinamide from 5-phospho-alpha-D-ribose 1-diphosphate
Step 1 of 2: amidophosphoribosyltransferase (EC 2.4.2.14). Genes: ONIVA01G43720 (A0A0E0FWD7), ONIVA05G18440 (A0A0E0HEW9)
  5-phospho-beta-D-ribosylamine + L-glutamate + diphosphate = 5-phospho-alpha-D-ribose 1-diphosphate + L-glutamine + H2O [RHEA:14905]
Step 2 of 2: phosphoribosylamine--glycine ligase (EC 6.3.4.13). Genes: ONIVA08G05240 (A0A0E0I817), ONIVA12G05150 (A0A0E0J7R7)
  5-phospho-beta-D-ribosylamine + glycine + ATP = N(1)-(5-phospho-beta-D-ribosyl)glycinamide + ADP + phosphate + H(+) [RHEA:17453]

Sub-pathway: N(2)-formyl-N(1)-(5-phospho-D-ribosyl)glycinamide from N(1)-(5-phospho-D-ribosyl)glycinamide (10-formyl THF route)
Step 1 of 1: phosphoribosylglycinamide formyltransferase 1 (EC 2.1.2.2). Genes: ONIVA05G09570 (A0A0E0HBP4), ONIVA08G21730 (A0A0E0IDY8)
  N(1)-(5-phospho-beta-D-ribosyl)glycinamide + (6R)-10-formyltetrahydrofolate = N(2)-formyl-N(1)-(5-phospho-beta-D-ribosyl)glycinamide + (6S)-5,6,7,8-tetrahydrofolate + H(+) [RHEA:15053]

Sub-pathway: 5-amino-1-(5-phospho-D-ribosyl)imidazole from N(2)-formyl-N(1)-(5-phospho-D-ribosyl)glycinamide
Step 1 of 2: phosphoribosylformylglycinamidine synthase (EC 6.3.5.3). Genes: ONIVA01G44750 (A0A0E0FWS0), ONIVA05G00300 (A0A0E0H8B5)
  N(2)-formyl-N(1)-(5-phospho-beta-D-ribosyl)glycinamide + L-glutamine + ATP + H2O = 2-formamido-N(1)-(5-O-phospho-beta-D-ribosyl)acetamidine + L-glutamate + ADP + phosphate + H(+) [RHEA:17129]

Sub-pathway: 5-amino-1-(5-phospho-D-ribosyl)imidazole-4-carboxylate from 5-amino-1-(5-phospho-D-ribosyl)imidazole (carboxylase route)
Step 1 of 1: phosphoribosylaminoimidazole carboxylase (EC 4.1.1.21). Genes: ONIVA01G07950 (A0A0E0FHX0)
  5-amino-1-(5-phospho-D-ribosyl)imidazole-4-carboxylate + H(+) = 5-amino-1-(5-phospho-beta-D-ribosyl)imidazole + CO2 [RHEA:10792]

Sub-pathway: 5-amino-1-(5-phospho-D-ribosyl)imidazole-4-carboxamide from 5-amino-1-(5-phospho-D-ribosyl)imidazole-4-carboxylate
Step 1 of 2: phosphoribosylaminoimidazolesuccinocarboxamide synthase (EC 6.3.2.6). Genes: ONIVA09G13810 (A0A0E0IL03)
  5-amino-1-(5-phospho-D-ribosyl)imidazole-4-carboxylate + L-aspartate + ATP = (2S)-2-[5-amino-1-(5-phospho-beta-D-ribosyl)imidazole-4-carboxamido]succinate + ADP + phosphate + 2 H(+) [RHEA:22628]
Step 2 of 2: adenylosuccinate lyase (EC 4.3.2.2). Genes: ONIVA03G16010 (A0A0E0GLJ2)
  N(6)-(1,2-dicarboxyethyl)-AMP = fumarate + AMP [RHEA:16853]
  (2S)-2-[5-amino-1-(5-phospho-beta-D-ribosyl)imidazole-4-carboxamido]succinate = 5-amino-1-(5-phospho-beta-D-ribosyl)imidazole-4-carboxamide + fumarate [RHEA:23920]

Not placed at a step:
Other members. Genes: ONIVA03G41630 (A0A0E0GVZ3)
